Pathway: Quorum sensing - Micromonospora terminaliae
KEGG pathway mtem02024
Organism: Micromonospora terminaliae (Prokaryotes > Bacteria > Actinomycetota > Micromonospora)
Genes are placed on KEGG's reference pathway by orthology. The organism may not use every step.
Class: Cellular Processes > Cellular community - prokaryotes

## Genes
  GCE86_16470: anthranilate synthase component I [K01657; EC 4.1.3.27]
  GCE86_16920: 3-deoxy-7-phosphoheptulonate synthase class II [K01626; EC 2.5.1.54]
  GCE86_19845: 3-deoxy-7-phosphoheptulonate synthase [K01626; EC 2.5.1.54]
  GCE86_15205: chorismate-binding protein [K13063; EC 2.6.1.86]
  GCE86_09440: PhzF family phenazine biosynthesis isomerase [K06998; EC 5.3.3.17]
  GCE86_28820: PhzF family phenazine biosynthesis isomerase [K06998; EC 5.3.3.17]
  GCE86_28595: response regulator [K07667]
  GCE86_01840: extracellular solute-binding protein [K02055]
  GCE86_01830: ABC transporter permease subunit [K02053]
  GCE86_01835: ABC transporter permease subunit [K02054]
  potA (GCE86_01845): polyamine ABC transporter ATP-binding protein [K02052]
  GCE86_03540: ABC transporter substrate-binding protein [K01999]
  GCE86_04865: ABC transporter substrate-binding protein [K01999]
  GCE86_13790: ABC transporter substrate-binding protein [K01999]
  GCE86_16270: ABC transporter substrate-binding protein [K01999]
  GCE86_21945: ABC transporter substrate-binding protein [K01999]
  GCE86_22545: ABC transporter substrate-binding protein [K01999]
  GCE86_25240: ABC transporter substrate-binding protein [K01999]
  GCE86_26695: ABC transporter substrate-binding protein [K01999]
  GCE86_29445: ABC transporter substrate-binding protein [K01999]
  GCE86_03545: branched-chain amino acid ABC transporter permease [K01997]
  GCE86_04870: branched-chain amino acid ABC transporter permease [K01997]
  GCE86_13800: branched-chain amino acid ABC transporter permease [K01997]
  GCE86_16265: branched-chain amino acid ABC transporter permease [K01997]
  GCE86_22530: branched-chain amino acid ABC transporter permease [K01997]
  GCE86_03550: hypothetical protein [K01998]
  GCE86_04875: branched-chain amino acid ABC transporter permease [K01998]
  GCE86_13795: branched-chain amino acid ABC transporter permease [K01998]
  GCE86_16260: branched-chain amino acid ABC transporter permease [K01998]
  GCE86_22525: branched-chain amino acid ABC transporter permease [K01998]
  GCE86_03555: ATP-binding cassette domain-containing protein [K01995]
  GCE86_04855: ATP-binding cassette domain-containing protein [K01995]
  GCE86_13810: ATP-binding cassette domain-containing protein [K01995]
  GCE86_16255: ATP-binding cassette domain-containing protein [K01995]
  GCE86_22540: ATP-binding cassette domain-containing protein [K01995]
  GCE86_03560: ATP-binding cassette domain-containing protein [K01996]
  GCE86_04860: ATP-binding cassette domain-containing protein [K01996]
  GCE86_13805: ATP-binding cassette domain-containing protein [K01996]
  GCE86_16250: ATP-binding cassette domain-containing protein [K01996]
  GCE86_22535: ATP-binding cassette domain-containing protein [K01996]
  GCE86_12630: M4 family peptidase [K20273]
  GCE86_12915: bacillolysin [K20274]
  GCE86_05955: AMP-binding protein [K01897; EC 6.2.1.3]
  GCE86_07840: AMP-binding protein [K01897; EC 6.2.1.3]
  GCE86_16525: AMP-binding protein [K01897; EC 6.2.1.3]
  GCE86_17045: AMP-binding protein [K01897; EC 6.2.1.3]
  GCE86_22805: AMP-binding protein [K01897; EC 6.2.1.3]
  GCE86_16985: cyclic nucleotide-binding domain-containing protein [K10914]
  GCE86_24135: cyclic nucleotide-binding domain-containing protein [K10914]
  GCE86_14095: beta-mannanase [K01218; EC 3.2.1.78]
  GCE86_14105: beta-mannanase [K01218; EC 3.2.1.78]
  ribA (GCE86_13970): GTP cyclohydrolase II RibA [K01497; EC 3.5.4.25]
  ribD (GCE86_05240): bifunctional diaminohydroxyphosphoribosylaminopyrimidine deaminase/5-amino-6-(5-phosphoribosylamino)uracil reductase RibD [K11752; EC 3.5.4.26, 1.1.1.193]
  GCE86_05275: hypothetical protein [K09936]
  GCE86_29820: EamA-like transporter family protein [K09936]
  GCE86_21480: ABC transporter substrate-binding protein [K15580]
  GCE86_21600: ABC transporter substrate-binding protein [K15580]
  GCE86_21485: ABC transporter permease subunit [K15581]
  GCE86_21595: ABC transporter permease subunit [K15581]
  GCE86_21490: ABC transporter permease subunit [K15582]
  GCE86_21590: ABC transporter permease subunit [K15582]
  GCE86_21495: ATP-binding cassette domain-containing protein [K15583]
  GCE86_21585: ATP-binding cassette domain-containing protein [K15583]
  GCE86_21500: dipeptide ABC transporter ATP-binding protein [K10823]
  GCE86_21580: dipeptide ABC transporter ATP-binding protein [K10823]
  GCE86_10280: peptide ABC transporter substrate-binding protein [K02035]
  GCE86_10630: ABC transporter substrate-binding protein [K02035]
  GCE86_14175: ABC transporter substrate-binding protein [K02035]
  GCE86_21235: ABC transporter substrate-binding protein [K02035]
  GCE86_24445: ABC transporter substrate-binding protein [K02035]
  GCE86_10285: ABC transporter permease subunit [K02033]
  GCE86_10620: ABC transporter permease subunit [K02033]
  GCE86_14170: ABC transporter permease subunit [K02033]
  GCE86_21240: ABC transporter permease subunit [K02033]
  GCE86_24440: ABC transporter permease subunit [K02033]
  GCE86_10290: ABC transporter permease subunit [K02034]
  GCE86_10615: ABC transporter permease subunit [K02034]
  GCE86_14165: ABC transporter permease subunit [K02034]
  GCE86_24435: ABC transporter permease subunit [K02034]
  GCE86_10295: dipeptide ABC transporter ATP-binding protein [K02031]
  GCE86_10610: ATP-binding cassette domain-containing protein [K02031]
  GCE86_14160: ATP-binding cassette domain-containing protein [K02031]
  GCE86_21255: ATP-binding cassette domain-containing protein [K02031]
  GCE86_24430: ATP-binding cassette domain-containing protein [K02031]
  GCE86_10625: ATP-binding cassette domain-containing protein [K02032]
  GCE86_14155: ATP-binding cassette domain-containing protein [K02032]
  GCE86_21250: dipeptide ABC transporter ATP-binding protein [K02032]
  GCE86_24425: ATP-binding cassette domain-containing protein [K02032]
  yidC (GCE86_20540): membrane protein insertase YidC [K03217]
  yidC (GCE86_25575): membrane protein insertase YidC [K03217]
  secE (GCE86_22275): preprotein translocase subunit SecE [K03073]
  secG (GCE86_15995): preprotein translocase subunit SecG [K03075]
  secY (GCE86_22090): preprotein translocase subunit SecY [K03076]
  yajC (GCE86_04915): preprotein translocase subunit YajC [K03210]
  secA2 (GCE86_06595): accessory Sec system translocase SecA2 [K03070; EC 7.4.2.8]
  secA (GCE86_30605): preprotein translocase subunit SecA [K03070; EC 7.4.2.8]
  ftsY (GCE86_01020): signal recognition particle-docking protein FtsY [K03110]
  GCE86_01065: signal recognition particle protein [K03106; EC 3.6.5.4]
  GCE86_03575: phospholipase C, phosphocholine-specific [K01114; EC 3.1.4.3]
